Organism: Stenotrophomonas tumulicola. Proteins placed by automatic annotation (unreviewed entries).

Sub-pathway: (4-hydroxyphenyl)pyruvate from prephenate (NAD(+) route)
Step 1 of 1: prephenate dehydrogenase (EC 1.3.1.12). Genes: H4O11_12935 (A0A7W3FND2)
  prephenate + NAD(+) = 3-(4-hydroxyphenyl)pyruvate + CO2 + NADH [RHEA:13869]

Pathway: L-tyrosine biosynthesis (amino-acid biosynthesis) in Stenotrophomonas tumulicola.
